AGORA2 Haemophilus influenzae 477: Phenylalanine metabolism
Organism: Haemophilus influenzae 477
11 reactions and 11 genes.
Reactions are grouped by the subsystem they have in other AGORA2 strains.

1. 3-deoxy-D-arabino-heptulosonate 7-phosphate synthetase (DDPA), EC 4.1.2.15
   D-Erythrose 4-phosphate + H2O + Phosphoenolpyruvate => 2-Dehydro-3-deoxy-D-arabino-heptonate 7-phosphate + phosphate  (cytoplasm)
   Genes: unknown gene and Haemophilus_influenzae_477__.RAST.CDS.110 and unknown gene

2. 3-dehydroquinate synthase (DHQS), EC 4.2.3.4
   2-Dehydro-3-deoxy-D-arabino-heptonate 7-phosphate => 3-Dehydroquinate + phosphate  (cytoplasm)
   Genes: Haemophilus_influenzae_477__.RAST.CDS.1227

3. 3-dehydroquinate dehydratase, irreversible (DHQTi), EC 4.2.1.10
   3-Dehydroquinate => 3-Dehydroshikimate + H2O  (cytoplasm)
   Genes: Haemophilus_influenzae_477__.RAST.CDS.752

4. shikimate dehydrogenase (SHK3Dr), EC 1.1.1.25
   3-Dehydroshikimate + H+ + NADPH <=> NADP+ + Shikimate  (cytoplasm)
   Genes: Haemophilus_influenzae_477__.RAST.CDS.1734 or Haemophilus_influenzae_477__.RAST.CDS.1016

5. shikimate kinase (SHKK), EC 2.7.1.71
   ATP + Shikimate => ADP + H+ + Shikimate 5-phosphate  (cytoplasm)
   Genes: Haemophilus_influenzae_477__.RAST.CDS.1226

6. 3-phosphoshikimate 1-carboxyvinyltransferase (PSCVT), EC 2.5.1.19
   Phosphoenolpyruvate + Shikimate 5-phosphate <=> 5-O-(1-Carboxyvinyl)-3-phosphoshikimate + phosphate  (cytoplasm)
   Genes: Haemophilus_influenzae_477__.RAST.CDS.65

7. chorismate synthase (CHORS), EC 4.2.3.5
   5-O-(1-Carboxyvinyl)-3-phosphoshikimate => chorismate + phosphate  (cytoplasm)
   Genes: Haemophilus_influenzae_477__.RAST.CDS.1215

8. chorismate mutase (CHORM), EC 5.4.99.5
   chorismate => Prephenate  (cytoplasm)

9. L-arogenate:2-oxoglutarate aminotransferase (LARGNAT), EC 2.6.1.57
   L-Arogenate + Oxaloacetate <=> L-aspartate + Prephenate  (cytoplasm)
   Genes: Haemophilus_influenzae_477__.RAST.CDS.581

10. prephenate dehydratase (PPNDH), EC 4.2.1.51
   H+ + Prephenate => CO2 + H2O + keto-phenylpyruvate  (cytoplasm)
   Genes: Haemophilus_influenzae_477__.RAST.CDS.604

11. Phenylalanine Transaminase (PHETA1), EC 2.6.1.1, 2.6.1.42, 2.6.1.5, 2.6.1.57, 2.6.1.58, 2.6.1.9
   2-Oxoglutarate + L-phenylalanine <=> L-glutamate + keto-phenylpyruvate  (cytoplasm)
   Genes: Haemophilus_influenzae_477__.RAST.CDS.1570 and Haemophilus_influenzae_477__.RAST.CDS.581